JAK-STAT signaling in the regulation of beta cells
Gallus gallus pathway, WikiPathways WP5358
This pathway was inferred from Homo sapiens pathway WP5358.gpml (WP5358_r135254) with a 89.0% conversion rate.
Classified as: type B pancreatic cell; Jak-Stat signaling pathway

JAK-STAT signaling participates in the regulation of key biological processes in Beta-cells, including cell proliferation. Janus kinases (JAKs) serve as a fundamental switch that trigger signal transducer and activator of transcription (STAT) proteins through phosphorylation, which enables downstream target activation and subsequent regulation of target gene transcription. Suppressors of cytokine signaling (SOCS) are negative modulators of JAK-STAT signaling. This pathway is based on a figure by Jiang et al. (2018, doi: 10.3892/etm.2018.6603).

Steps of the pathway (the order is not curated; it follows the arrows of the diagram):
1. EPO binds EPOR
2. EPOR stimulates STAT5A {P}
3. STAT5A {P} -> STAT5A {P}
4. STAT5A {P} stimulates (FOXM1, CCND3, CCND2, CDK4)
5. GH binds GHR
6. GHR stimulates STAT5A {P}
7. prl binds PRLR
8. PRLR stimulates STAT5A {P}
9. IFNG binds IFNGR2:IFNGR1 complex
10. IFNGR2:IFNGR1 complex stimulates STAT1:JAK2 complex
11. STAT1:JAK2 complex stimulates (KRAS, N-RAS, H-RAS)
12. STAT1:JAK2 complex stimulates (AKT2, AKT3, AKT1)
13. (KRAS, N-RAS, H-RAS) stimulates [MAPK signaling]
14. (AKT2, AKT3, AKT1) stimulates RPTOR:MLST8:AKT1S1:MTOR complex
15. IL6 binds IL6R
16. IL6R stimulates STAT3:JAK2 complex
17. STAT3:JAK2 complex stimulates (KRAS, N-RAS, H-RAS)
18. STAT3:JAK2 complex stimulates (AKT2, AKT3, AKT1)
19. (SOCS2, SOCS1, CISH, SOCS3) -| STAT5A {P}
20. (SOCS2, SOCS1, CISH, SOCS3) -| STAT1:JAK2 complex
21. (SOCS2, SOCS1, CISH, SOCS3) -| STAT3:JAK2 complex
22. JAK2 modifies STAT5A {P}

Gene products (29): FOXM1, IL6, RPTOR, KRAS, IFNGR2, IFNG, PRLR, N-RAS, AKT2, IFNGR1, CCND3, MLST8, STAT1, SOCS2, SOCS1, STAT3, STAT5A, AKT3, GHR, JAK2, GH, CISH, MTOR, CCND2, AKT1, IL6R, SOCS3, PRL, H-RAS

Linked pathways: MAPK signaling
Diagram labels: Beta cell; Proliferation
References:
- Jiang WJ et al. (2018) Cellular signaling pathways regulating β-cell proliferation as a promising therapeutic target in the treatment of diabetes. Exp Ther Med. PMID 30233674